Glutathione metabolism in Mesorhizobium tianshanense

Class: Sulfur metabolism. Proteins placed by automatic annotation (unreviewed entries).

Member: gamma-glutamyltransferase (EC 2.3.2.2); glutathione gamma-glutamate hydrolase (EC 3.4.19.13). Genes: IQ26_01530 (A0A562P790)
  an N-terminal (5-L-glutamyl)-[peptide] + an alpha-amino acid = 5-L-glutamyl amino acid + an N-terminal L-alpha-aminoacyl-[peptide] [RHEA:23904]
  an S-substituted glutathione + H2O = an S-substituted L-cysteinylglycine + L-glutamate [RHEA:59468]
  glutathione + H2O = L-cysteinylglycine + L-glutamate [RHEA:28807]
Member: glutathione gamma-glutamate hydrolase (EC 3.4.19.13); gamma-glutamyltransferase (EC 2.3.2.2). Genes: IQ26_06146 (A0A562MZG9)
  an S-substituted glutathione + H2O = an S-substituted L-cysteinylglycine + L-glutamate [RHEA:59468]
  an N-terminal (5-L-glutamyl)-[peptide] + an alpha-amino acid = 5-L-glutamyl amino acid + an N-terminal L-alpha-aminoacyl-[peptide] [RHEA:23904]
  glutathione + H2O = L-cysteinylglycine + L-glutamate [RHEA:28807]
